UMP biosynthesis via salvage pathway in Williamsoniiplasma luminosum

Class: Pyrimidine metabolism. Proteins placed by automatic annotation (unreviewed entries).

Sub-pathway: UMP from uracil
Step 1 of 1: uracil phosphoribosyltransferase (EC 2.4.2.9). Genes: upp (ELUMI_v1c01040, A0A2K8NSK6)
  UMP + diphosphate = 5-phospho-alpha-D-ribose 1-diphosphate + uracil [RHEA:13017]

Sub-pathway: UMP from uridine
Step 1 of 1: uridine/cytidine kinase (EC 2.7.1.48). Genes: udk (ELUMI_v1c05870, A0A2K8NU32)
  cytidine + ATP = CMP + ADP + H(+) [RHEA:24674]
  uridine + ATP = UMP + ADP + H(+) [RHEA:16825]
